L-citrulline biosynthesis

Organism: Zea mays Ms71
Source: MaizeGDB_E2P2_Ms71 E2P2 pathway table (computationally predicted pathway/genome database)

Identifier: CITRULBIO-PWY
Pathway class: L-citrulline Biosynthesis
Linked pathways: L-proline -> L-proline biosynthesis I; L-glutamine -> L-glutamine biosynthesis I
Evidence in the reference record: computational

Summary (from the reference record of this pathway):
General Information: L-citrulline is a non-standard amino acid that is not normally incorporated into proteins during protein synthesis. The name citrulline was coined in 1930 from Citrullus lanatus var lanatus, the Latin name of the watermelon, from which it was first isolated. Citrulline might be an import metabolite involved in the shuttling of nitrogen between the mitochondrion and chloroplast. The existence of an ornithine-citrulline shuttle has been speculated. This shuttle would allow the safe transport of the toxic metabolite ammonia in the form of amino acids. The ornithine-citrulline shuttle also provides a means for the transport of carbon dioxide from mitochondria to plastids [PMID 16143558]. L-ornithine is an important precursor in the biosynthesis of polyamines. Note on the pathway's relevance in Arabidopsis: To the best of our knowledge, the pathway presented here has not been confirmed although all the steps of which it is composed have enzymes associated to them (experimentally demonstrated or not). For this reason, we have kept this pathway in the database until further evidence proves or disprove its existence. In plants, the conversion of L-glutamate to L-glutamate-5-semialdehyde is catalyzed by a bifunctional enzyme, δ1-pyrroline-5-carboxylate synthetase, that has both γ-glutamyl kinase and γ-glutamyl phosphate reductase activities [PMID 9223347].

Reaction steps:
1. L-glutamine + H2O => L-glutamate + ammonia + H+ (EC 3.5.1.38, 3.5.1.2; GLUTAMIN-RXN)
   no enzyme is linked to this step in the database
2. L-glutamate + ATP => γ-L-glutamyl 5-phosphate + ADP (EC 2.7.2.11; GLUTKIN-RXN)
   enzyme: glutamate 5-kinase, encoded by Zm00035ab300740, Zm00035ab360950, Zm00035ab381270
3. γ-L-glutamyl 5-phosphate + NADPH + H+ => L-glutamate 5-semialdehyde + phosphate + NADP+ (EC 1.2.1.41; GLUTSEMIALDEHYDROG-RXN)
   enzyme: glutamate-5-semialdehyde dehydrogenase, encoded by Zm00035ab300740, Zm00035ab360950, Zm00035ab381270
4. an electron-transfer quinone + L-proline [in] => an electron-transfer quinol + H+ [in] + (S)-1-pyrroline-5-carboxylate [in] (EC 1.5.5.2; RXN-14903; location: inner membrane (sensu Gram-negative Bacteria))
   enzyme: proline dehydrogenase, encoded by Zm00035ab023410, Zm00035ab406330
5. H+ + H2O + (S)-1-pyrroline-5-carboxylate <=> L-glutamate 5-semialdehyde (SPONTPRO-RXN; spontaneous)
6. L-glutamate + L-glutamate 5-semialdehyde => L-ornithine + 2-oxoglutarate (EC 2.6.1.13; ORNITHINE-GLU-AMINOTRANSFERASE-RXN)
   enzyme: ornithine aminotransferase, encoded by Zm00035ab052050
   follows step 3
7. H2O + L-arginine => urea + L-ornithine (EC 3.5.3.1; ARGINASE-RXN)
   enzyme: arginase, encoded by Zm00035ab435200
8. L-ornithine + carbamoyl phosphate <=> H+ + L-citrulline + phosphate (EC 2.1.3.3; ORNCARBAMTRANSFER-RXN)
   enzyme: ornithine carbamoyltransferase, encoded by Zm00035ab112840, Zm00035ab129900, Zm00035ab194180, Zm00035ab261330, Zm00035ab418180
   follows step 6

Genes (12): Zm00035ab300740, Zm00035ab360950, Zm00035ab381270, Zm00035ab023410, Zm00035ab406330, Zm00035ab052050, Zm00035ab435200, Zm00035ab112840, Zm00035ab129900, Zm00035ab194180, Zm00035ab261330, Zm00035ab418180
